Organism: Mus musculus (translated from human by orthology)
Evidence: text mining, prediction, high-throughput screens or automatic expansion of pathway diagrams; not curated as such by hand

Text-mined or predicted regulation:
Transcription factors without a cited paper, each regulates transcription of [this gene product]: Cebpa, Egr1, Ets1, Foxp1, Gata3, Hnf4a, Mitf, Prdm14, Stat1 [PAZAR, DoRothEA confidence D]; Ctcf [ENCODE-proximal, PAZAR, DoRothEA confidence D]; Tgif2, Zhx2 [ReMap, DoRothEA confidence D]

Target: Armc5
Identifier: Q5EBP3
Protein name: Armadillo repeat-containing protein 5